Pathway: Lysosome - Streptomyces broussonetiae
KEGG pathway sbro04142
Organism: Streptomyces broussonetiae (Prokaryotes > Bacteria > Actinomycetota > Streptomyces)
Genes are placed on KEGG's reference pathway by orthology. The organism may not use every step.
Only part of this genome's gene assignments is listed here.
Class: Cellular Processes > Transport and catabolism

Genes:
- GQF42_36430: alpha-L-fucosidase [K01206; EC 3.2.1.51]
